# Protein biosynthesis > ribosome biogenesis > large ribosomal subunit (LSU) > LSU processome > pre-60S ribosomal subunit nuclear assembly > PES-BOP1-WDR12 (PeBoW) complex

Organism: Populus trichocarpa
Source: MapMan bin assignment (PLAZA 5.0)

Protein biosynthesis > ribosome biogenesis > large ribosomal subunit (LSU) > LSU processome > pre-60S ribosomal subunit nuclear assembly > PES-BOP1-WDR12 (PeBoW) complex > component PES (1):
- LOC7463036 (pescadillo homolog)

Protein biosynthesis > ribosome biogenesis > large ribosomal subunit (LSU) > LSU processome > pre-60S ribosomal subunit nuclear assembly > PES-BOP1-WDR12 (PeBoW) complex > component BOP1 (2):
- LOC18098304 (ribosome biogenesis protein BOP1 homolog)
- LOC18111184 (ribosome biogenesis protein BOP1 homolog)

Protein biosynthesis > ribosome biogenesis > large ribosomal subunit (LSU) > LSU processome > pre-60S ribosomal subunit nuclear assembly > PES-BOP1-WDR12 (PeBoW) complex > component WDR12 (1):
- LOC7467892 (ribosome biogenesis protein WDR12 homolog)

Identifier: 17.1.2.2.1.10
Parent bin: Protein biosynthesis > ribosome biogenesis > large ribosomal subunit (LSU) > LSU processome > pre-60S ribosomal subunit nuclear assembly
Child terms with annotated genes: Protein biosynthesis > ribosome biogenesis > large ribosomal subunit (LSU) > LSU processome > pre-60S ribosomal subunit nuclear assembly > PES-BOP1-WDR12 (PeBoW) complex > component PES (1); Protein biosynthesis > ribosome biogenesis > large ribosomal subunit (LSU) > LSU processome > pre-60S ribosomal subunit nuclear assembly > PES-BOP1-WDR12 (PeBoW) complex > component BOP1 (2); Protein biosynthesis > ribosome biogenesis > large ribosomal subunit (LSU) > LSU processome > pre-60S ribosomal subunit nuclear assembly > PES-BOP1-WDR12 (PeBoW) complex > component WDR12 (1)
